Organism: Rhizophagus irregularis DAOM 181602=DAOM 197198. Proteins placed by automatic annotation (unreviewed entries).

Other members. Genes: GLOIN_2v1486204 (U9UEU9)

Pathway: L-alanine degradation via transaminase pathway (amino-acid degradation) in Rhizophagus irregularis DAOM 181602=DAOM 197198.
